5-phospho-alpha-D-ribose 1-diphosphate biosynthesis in Kosmotoga pacifica

Class: Metabolic intermediate biosynthesis. Proteins placed by automatic annotation (unreviewed entries).

Sub-pathway: 5-phospho-alpha-D-ribose 1-diphosphate from D-ribose 5-phosphate (route I)
Step 1 of 1: ribose-phosphate diphosphokinase (EC 2.7.6.1). Genes: prs (IX53_02550, A0A0G2Z9W7)
  D-ribose 5-phosphate + ATP = 5-phospho-alpha-D-ribose 1-diphosphate + AMP + H(+) [RHEA:15609]

Not placed at a step:
Member: phosphopentomutase (EC 5.4.2.7). Genes: deoB (IX53_00235, A0A0G2Z8W2)
  alpha-D-ribose 1-phosphate = D-ribose 5-phosphate [RHEA:18793]
  2-deoxy-alpha-D-ribose 1-phosphate = 2-deoxy-D-ribose 5-phosphate [RHEA:27658]
